Organism: Lactobacillus psittaci DSM 15354. Proteins placed by automatic annotation (unreviewed entries).

Sub-pathway: CoA from (R)-pantothenate
Step 1 of 5: pantothenate kinase (EC 2.7.1.33). Genes: coaA (FC23_GL000950, A0A0R1SB94)
  (R)-pantothenate + ATP = (R)-4'-phosphopantothenate + ADP + H(+) [RHEA:16373]
Step 3 of 5: phosphopantothenoylcysteine decarboxylase (EC 4.1.1.36); phosphopantothenate--cysteine ligase (CTP) (EC 6.3.2.5). Genes: coaBC (FC23_GL000501, A0A0R1S4M7)
  N-[(R)-4-phosphopantothenoyl]-L-cysteine + H(+) = (R)-4'-phosphopantetheine + CO2 [RHEA:16793]
  (R)-4'-phosphopantothenate + L-cysteine + CTP = N-[(R)-4-phosphopantothenoyl]-L-cysteine + CMP + diphosphate + H(+) [RHEA:19397]
Step 4 of 5: pantetheine-phosphate adenylyltransferase (EC 2.7.7.3). Genes: coaD (FC23_GL000739, A0A0R1S4D8)
  (R)-4'-phosphopantetheine + ATP + H(+) = 3'-dephospho-CoA + diphosphate [RHEA:19801]
Step 5 of 5: dephospho-CoA kinase (EC 2.7.1.24). Genes: coaE (FC23_GL000323, A0A0R1SAC9)
  3'-dephospho-CoA + ATP = ADP + CoA + H(+) [RHEA:18245]

Pathway: coenzyme A biosynthesis (cofactor biosynthesis) in Lactobacillus psittaci DSM 15354.
